Amino acid metabolism > aspartate group amino acid biosynthesis > aspartate-derived amino acids > homoserine kinase *(HSK)
Solanum tuberosum, MapMan bin assignment (Mercator4 v7, UniTato)

Identifier: 4.2.2.5
Parent bin: Amino acid metabolism > aspartate group amino acid biosynthesis > aspartate-derived amino acids

Genes assigned to this bin (2):
- Soltu.DM.01G051910
- Soltu.DM.04G004670
